Pathway: Tryptophan metabolism - Pocillopora damicornis (lace coral)
KEGG pathway pdam00380
Organism: Pocillopora damicornis (lace coral) (Eukaryotes > Animals > other Eumetazoa > Cnidarians)
Derived from the reference map by orthology, which does not show that the pathway is active here.
Class: Metabolism > Amino acid metabolism

Tryptophan metabolism, tryptophan => kynurenine => 2-aminomuconate (module M00038, complete in this genome):
Step 1: L-Tryptophan => L-Formylkynurenine. L-Tryptophan + Oxygen <=> L-Formylkynurenine (R00678, EC 1.13.11.11, 1.13.11.52). Catalysed by tryptophan 2,3-dioxygenase: 113666196; indoleamine 2,3-dioxygenase: 113684337.
Step 2: L-Formylkynurenine => L-Kynurenine. L-Formylkynurenine + H2O <=> Formate + L-Kynurenine (R01959, EC 3.5.1.9). Catalysed by arylformamidase: 113670920.
Step 3: L-Kynurenine => 3-Hydroxy-L-kynurenine. L-Kynurenine + Oxygen + NADPH + H+ <=> 3-Hydroxy-L-kynurenine + NADP+ + H2O (R01960, EC 1.14.13.9). Catalysed by kynurenine 3-monooxygenase: 113664825.
Step 4: 3-Hydroxy-L-kynurenine => 3-Hydroxyanthranilate. 3-Hydroxy-L-kynurenine + H2O <=> 3-Hydroxyanthranilate + L-Alanine (R02668, EC 3.7.1.3). Catalysed by kynureninase: 113667932.
Step 5: 3-Hydroxyanthranilate => 2-Amino-3-carboxymuconate semialdehyde. 3-Hydroxyanthranilate + Oxygen <=> 2-Amino-3-carboxymuconate semialdehyde (R02665, EC 1.13.11.6). Catalysed by 3-hydroxyanthranilate 3,4-dioxygenase: 113677840.
Step 6: 2-Amino-3-carboxymuconate semialdehyde => 2-Aminomuconate semialdehyde. 2-Amino-3-carboxymuconate semialdehyde <=> 2-Aminomuconate semialdehyde + CO2 (R04323, EC 4.1.1.45). Catalysed by aminocarboxymuconate-semialdehyde decarboxylase: 113668370.
Step 7: 2-Aminomuconate semialdehyde => 2-Aminomuconate. 2-Aminomuconate semialdehyde + NAD+ + H2O <=> 2-Aminomuconate + H+ + NADH (R03889, EC 1.2.1.32). Catalysed by aminomuconate-semialdehyde dehydrogenase: 113674543.

Further reactions:
- 3-Hydroxyanthranilate => Cinnavalininate. 2 3-Hydroxyanthranilate + 4 Oxygen <=> Cinnavalininate + 2 Superoxide + 2 Hydrogen peroxide + 2 H+ (R02670, EC 1.11.1.6). Catalysed by catalase: 113674752, 113674839.
- Indole-3-acetaldehyde => Indole-3-acetate. Indole-3-acetaldehyde + NAD+ + H2O <=> Indole-3-acetate + NADH + H+ (R02678, EC 1.2.1.3). Catalysed by aldehyde dehydrogenase (NAD+): 113684511, 113665085, 113677271; aldehyde dehydrogenase family 9 member A1: 113684365; aldehyde dehydrogenase family 7 member A1: 113675597.
- (Indol-3-yl)acetamide => Indole-3-acetate. (Indol-3-yl)acetamide + H2O <=> Indole-3-acetate + Ammonia (R03096, EC 3.5.1.4). Catalysed by amidase: 113683160, 113683162, 113679432, 113679439.
- L-Formylkynurenine => Formylanthranilate. L-Formylkynurenine + H2O <=> Formylanthranilate + L-Alanine (R03936, EC 3.7.1.3). Catalysed by kynureninase: 113667932.
- Formylanthranilate => Anthranilate. Formylanthranilate + H2O <=> Formate + Anthranilate (R00988, EC 3.5.1.9). Catalysed by arylformamidase: 113670920.
- L-Kynurenine => Anthranilate. L-Kynurenine + H2O <=> Anthranilate + L-Alanine (R00987, EC 3.7.1.3). Catalysed by kynureninase: 113667932.
- L-Kynurenine => 4-(2-Aminophenyl)-2,4-dioxobutanoate. L-Kynurenine + 2-Oxoglutarate <=> 4-(2-Aminophenyl)-2,4-dioxobutanoate + L-Glutamate (R01956, EC 2.6.1.7). Catalysed by kynurenine---oxoglutarate transaminase / cysteine-S-conjugate beta-lyase / glutamine---phenylpyruvate transaminase: 113686698.
- 3-Hydroxy-L-kynurenine => 4-(2-Amino-3-hydroxyphenyl)-2,4-dioxobutanoate. 3-Hydroxy-L-kynurenine + 2-Oxoglutarate <=> 4-(2-Amino-3-hydroxyphenyl)-2,4-dioxobutanoate + L-Glutamate (R04171, EC 2.6.1.7). Catalysed by kynurenine---oxoglutarate transaminase / cysteine-S-conjugate beta-lyase / glutamine---phenylpyruvate transaminase: 113686698.
- 3-Hydroxykynurenamine => 4,8-Dihydroxyquinoline. 3-Hydroxykynurenamine + Oxygen <=> 4,8-Dihydroxyquinoline + Ammonia + Hydrogen peroxide (R04907, EC 1.4.3.4). Catalysed by monoamine oxidase: 113682889, 113667001, 113686932.
- 2-Oxoadipate => Glutaryl-CoA. 2-Oxoadipate + CoA + NAD+ <=> Glutaryl-CoA + CO2 + NADH + H+ (R01933, EC 1.2.1.-). Catalysed by dihydrolipoyl dehydrogenase: 113681900; 2-oxoglutarate dehydrogenase E2 component (dihydrolipoamide succinyltransferase): 113684447; 2-oxoadipate dehydrogenase E1 component: 113684930.
- Glutaryl-CoA => Crotonoyl-CoA. Glutaryl-CoA + Electron-transferring flavoprotein <=> Crotonoyl-CoA + Reduced electron-transferring flavoprotein + CO2 (R02488, EC 1.3.8.6). Catalysed by glutaryl-CoA dehydrogenase: 113682919.
- Crotonoyl-CoA => (S)-3-Hydroxybutanoyl-CoA. (S)-3-Hydroxybutanoyl-CoA <=> Crotonoyl-CoA + H2O (R03026, EC 4.2.1.17). Catalysed by enoyl-CoA hydratase: 113678566; enoyl-CoA hydratase / long-chain 3-hydroxyacyl-CoA dehydrogenase: 113673361.
- (S)-3-Hydroxybutanoyl-CoA => Acetoacetyl-CoA. (S)-3-Hydroxybutanoyl-CoA + NAD+ <=> Acetoacetyl-CoA + NADH + H+ (R01975, EC 1.1.1.35). Catalysed by 3-hydroxyacyl-CoA dehydrogenase: 113677957.
- Acetoacetyl-CoA => Acetyl-CoA. 2 Acetyl-CoA <=> CoA + Acetoacetyl-CoA (R00238, EC 2.3.1.9). Catalysed by acetyl-CoA C-acetyltransferase: 113678796, 113671983.
- 5-Hydroxy-L-tryptophan => 5-Hydroxy-N-formylkynurenine. 5-Hydroxy-L-tryptophan + Oxygen <=> 5-Hydroxy-N-formylkynurenine (R02702, EC 1.13.11.52). Catalysed by indoleamine 2,3-dioxygenase: 113684337.
- 5-Hydroxy-N-formylkynurenine => 5-Hydroxykynurenine. 5-Hydroxy-N-formylkynurenine + H2O <=> 5-Hydroxykynurenine + Formate (R04911, EC 3.5.1.9). Catalysed by arylformamidase: 113670920.
- 5-Hydroxykynurenamine => 4,6-Dihydroxyquinoline. 5-Hydroxykynurenamine + H2O + Oxygen <=> 4,6-Dihydroxyquinoline + Ammonia + Hydrogen peroxide + H2O (R04908, EC 1.4.3.4). Catalysed by monoamine oxidase: 113682889, 113667001, 113686932.
- Serotonin => 5-Hydroxyindoleacetaldehyde. Serotonin + H2O + Oxygen <=> 5-Hydroxyindoleacetaldehyde + Ammonia + Hydrogen peroxide (R02908, EC 1.4.3.4). Catalysed by monoamine oxidase: 113682889, 113667001, 113686932.
- 5-Hydroxyindoleacetaldehyde => 5-Hydroxyindoleacetate. 5-Hydroxyindoleacetaldehyde + NAD+ + H2O <=> 5-Hydroxyindoleacetate + H+ + NADH (R04903, EC 1.2.1.3). Catalysed by aldehyde dehydrogenase (NAD+): 113684511, 113665085, 113677271; aldehyde dehydrogenase family 9 member A1: 113684365; aldehyde dehydrogenase family 7 member A1: 113675597.
- Serotonin => Formyl-5-hydroxykynurenamine. Serotonin + Oxygen <=> Formyl-5-hydroxykynurenamine (R02909, EC 1.13.11.52). Catalysed by indoleamine 2,3-dioxygenase: 113684337.
- Serotonin => N-Methylserotonin. S-Adenosyl-L-methionine + Serotonin <=> S-Adenosyl-L-homocysteine + N-Methylserotonin (R02910, EC 2.1.1.49). Catalysed by methyltransferase: 113682356.
- Melatonin => Formyl-N-acetyl-5-methoxykynurenamine. Melatonin + Oxygen <=> Formyl-N-acetyl-5-methoxykynurenamine (R03628, EC 1.13.11.52). Catalysed by indoleamine 2,3-dioxygenase: 113684337.
- Tryptamine => Indole-3-acetaldehyde. Tryptamine + H2O + Oxygen <=> Indole-3-acetaldehyde + Ammonia + Hydrogen peroxide (R02173, EC 1.4.3.22, 1.4.3.4). Catalysed by monoamine oxidase: 113682889, 113667001, 113686932; diamine oxidase: 113677914, 113679149, 113679167, 113675191.
- Tryptamine => N-Methyltryptamine. S-Adenosyl-L-methionine + Tryptamine <=> S-Adenosyl-L-homocysteine + N-Methyltryptamine (R02174, EC 2.1.1.49). Catalysed by methyltransferase: 113682356.

Modules complete in this genome:
- Tryptophan metabolism, tryptophan => kynurenine => 2-aminomuconate (M00038)
- NAD biosynthesis, tryptophan => quinolinate => NAD (M00912)
